L-tryptophan biosynthesis in Streptomyces nanshensis

Class: Amino-acid biosynthesis. Proteins placed by automatic annotation (unreviewed entries).

Sub-pathway: L-tryptophan from chorismate
Step 1 of 5: anthranilate synthase (EC 4.1.3.27). Genes: trpE (AN218_32780, A0A1E7KGM8), trpE (AN221_27545, A0A1E7LM26)
  chorismate + L-glutamine = anthranilate + pyruvate + L-glutamate + H(+) [RHEA:21732]
Step 2 of 5: anthranilate phosphoribosyltransferase (EC 2.4.2.18). Genes: trpD (AN218_20270, A0A1E7L0W6), trpD (AN221_28155, A0A1E7LN04)
  N-(5-phospho-beta-D-ribosyl)anthranilate + diphosphate = 5-phospho-alpha-D-ribose 1-diphosphate + anthranilate [RHEA:11768]
Step 3 of 5: phosphoribosylanthranilate isomerase (EC 5.3.1.24); 1-(5-phosphoribosyl)-5-[(5-phosphoribosylamino)methylideneamino]imidazole-4-carboxamide isomerase (EC 5.3.1.16). Genes: priA (AN218_02190, A0A1E7LBW4), priA (AN221_27600, A0A1E7LM39)
  N-(5-phospho-beta-D-ribosyl)anthranilate = 1-(2-carboxyphenylamino)-1-deoxy-D-ribulose 5-phosphate [RHEA:21540]
  1-(5-phospho-beta-D-ribosyl)-5-[(5-phospho-beta-D-ribosylamino)methylideneamino]imidazole-4-carboxamide = 5-[(5-phospho-1-deoxy-D-ribulos-1-ylimino)methylamino]-1-(5-phospho-beta-D-ribosyl)imidazole-4-carboxamide [RHEA:15469]
Step 4 of 5: indole-3-glycerol-phosphate synthase (EC 4.1.1.48). Genes: trpC (AN218_32760, A0A1E7KGN0), trpC (AN221_27515, A0A1E7LM28)
  1-(2-carboxyphenylamino)-1-deoxy-D-ribulose 5-phosphate + H(+) = (1S,2R)-1-C-(indol-3-yl)glycerol 3-phosphate + CO2 + H2O [RHEA:23476]
Step 5 of 5: tryptophan synthase (EC 4.2.1.20). Genes: trpB (AN218_32755, A0A1E7KGP1), trpA (AN218_32750, A0A1E7KGY6), trpA (AN218_23165, A0A1E7KZP6), AN218_15420 (A0A1E7L3Z9), trpB (AN221_27510, A0A1E7LM25), trpA (AN221_27505, A0A1E7LM49)
  (1S,2R)-1-C-(indol-3-yl)glycerol 3-phosphate + L-serine = D-glyceraldehyde 3-phosphate + L-tryptophan + H2O [RHEA:10532]
